UDP-N-acetyl-alpha-D-glucosamine biosynthesis in Streptomyces rubrolavendulae

Class: Nucleotide-sugar biosynthesis. Proteins placed by automatic annotation (unreviewed entries).

Sub-pathway: UDP-N-acetyl-alpha-D-glucosamine from N-acetyl-alpha-D-glucosamine 1-phosphate
Step 1 of 1: UDP-N-acetylglucosamine diphosphorylase (EC 2.7.7.23); glucosamine-1-phosphate N-acetyltransferase (EC 2.3.1.157). Genes: glmU (A4G23_02151, A0A1D8G1I5)
  N-acetyl-alpha-D-glucosamine 1-phosphate + UTP + H(+) = UDP-N-acetyl-alpha-D-glucosamine + diphosphate [RHEA:13509]
  alpha-D-glucosamine 1-phosphate + acetyl-CoA = N-acetyl-alpha-D-glucosamine 1-phosphate + CoA + H(+) [RHEA:13725]
